FMN biosynthesis in Halomonas alimentaria

Class: Cofactor biosynthesis. Proteins placed by automatic annotation (unreviewed entries).

Sub-pathway: FMN from riboflavin (ATP route)
Step 1 of 1: riboflavin kinase (EC 2.7.1.26); FAD synthase (EC 2.7.7.2). Genes: ribF (GRB96_02350, A0A7X4W2R5)
  riboflavin + ATP = FMN + ADP + H(+) [RHEA:14357]
  FMN + ATP + H(+) = FAD + diphosphate [RHEA:17237]
